# Nicotinate and nicotinamide metabolism - Tannerella serpentiformis
KEGG pathway toh00760
Organism: Tannerella serpentiformis (Prokaryotes > Bacteria > Bacteroidota > Tannerella)
Projected from a reference pathway through KEGG orthologs, so not all of it need apply to this organism.
Only part of this genome's gene assignments is listed here.
Class: Metabolism > Metabolism of cofactors and vitamins

[Reactions]
  Nicotinate D-ribonucleotide <=> Nicotinate. Nicotinate D-ribonucleotide + Diphosphate + ADP + Orthophosphate <=> Nicotinate + 5-Phospho-alpha-D-ribose 1-diphosphate + ATP + H2O + H+ (R01724, EC 6.3.4.21). Catalysed by nicotinate phosphoribosyltransferase: pncB (BCB71_03565).
  Nicotinate D-ribonucleotide => Nicotinate D-ribonucleoside. Nicotinate D-ribonucleotide + H2O <=> Nicotinate D-ribonucleoside + Orthophosphate (R03346, EC 3.1.3.5). Catalysed by 5'-nucleotidase / UDP-sugar diphosphatase: BCB71_00515, BCB71_11245.
  Nicotinamide D-ribonucleotide => Nicotinamide-beta-riboside. Nicotinamide D-ribonucleotide + H2O <=> Nicotinamide-beta-riboside + Orthophosphate (R02323, EC 3.1.3.5). Catalysed by 5'-nucleotidase / UDP-sugar diphosphatase: BCB71_00515, BCB71_11245.
